Pathway: Tyrosine metabolism - Lycium barbarum (goji berry)
KEGG pathway lbb00350
Organism: Lycium barbarum (goji berry) (Eukaryotes > Plants > Eudicots > Nightshade family)
The steps and any description are KEGG's general ones. This genome's genes are matched to them by orthology.
Class: Metabolism > Amino acid metabolism

Tyrosine degradation, tyrosine => homogentisate (module M00044, complete in this genome)
Step 1: L-Tyrosine <=> 3-(4-Hydroxyphenyl)pyruvate. L-Tyrosine + 2-Oxoglutarate <=> 3-(4-Hydroxyphenyl)pyruvate + L-Glutamate (R00734, EC 2.6.1.1, 2.6.1.5, 2.6.1.9). Catalysed by aspartate aminotransferase, chloroplastic: 132636128; tyrosine aminotransferase: 132628881, 132614388, 132617657, 132617934, 132618165, 132602514, 132618985, 132627334; histidinol-phosphate aminotransferase: 132614218; aspartate aminotransferase, cytoplasmic: 132635654, 132603398; aspartate aminotransferase, mitochondrial: 132617837, 132606747; bifunctional aspartate aminotransferase and glutamate/aspartate-prephenate aminotransferase: 132614443.
Step 2: 3-(4-Hydroxyphenyl)pyruvate => Homogentisate. 3-(4-Hydroxyphenyl)pyruvate + Oxygen <=> Homogentisate + CO2 (R02521, EC 1.13.11.27). Catalysed by 4-hydroxyphenylpyruvate dioxygenase: 132616825, 132641019.
Step 3: Homogentisate => 4-Maleylacetoacetate. Homogentisate + Oxygen <=> 4-Maleylacetoacetate (R02519, EC 1.13.11.5). Catalysed by homogentisate 1,2-dioxygenase: 132636447.
Step 4: 4-Maleylacetoacetate <=> 4-Fumarylacetoacetate (R03181, EC 5.2.1.2). Catalysed by maleylacetoacetate isomerase: 132645702, 132598552, 132598557.
Step 5: 4-Fumarylacetoacetate => Acetoacetate + Fumarate. Acetoacetate + Fumarate <=> 4-Fumarylacetoacetate + H2O (R01364, EC 3.7.1.2). Catalysed by fumarylacetoacetase: 132613706, 132614750.

Further reactions
* 3,4-Dihydroxy-L-phenylalanine => Dopamine. 3,4-Dihydroxy-L-phenylalanine <=> Dopamine + CO2 (R02080, EC 4.1.1.28). Catalysed by aromatic-L-amino-acid/L-tryptophan decarboxylase: 132610369, 132618838.
* L-Tyrosine => 3,4-Dihydroxy-L-phenylalanine. Oxygen + 2 L-Tyrosine <=> 2 3,4-Dihydroxy-L-phenylalanine (R00031, EC 1.10.3.1). Catalysed by polyphenol oxidase: 132635517, 132635526, 132635530, 132635531, 132635535, 132635536, 132635540, 132635546, 132635548, 132635549, 132635552, 132603736, 132638271, 132638272, 132605802, 132623595.
* 3,4-Dihydroxy-L-phenylalanine => Dopaquinone. Oxygen + 2 3,4-Dihydroxy-L-phenylalanine <=> 2 Dopaquinone + 2 H2O (R00045, EC 1.10.3.1). Catalysed by polyphenol oxidase: 132635517, 132635526, 132635530, 132635531, 132635535, 132635536, 132635540, 132635546, 132635548, 132635549, 132635552, 132603736, 132638271, 132638272, 132605802, 132623595.
* L-Tyrosine => Tyramine. L-Tyrosine <=> Tyramine + CO2 (R00736, EC 4.1.1.28). Catalysed by aromatic-L-amino-acid/L-tryptophan decarboxylase: 132610369, 132618838.
* Tyramine => 4-Hydroxyphenylacetaldehyde. Tyramine + H2O + Oxygen <=> 4-Hydroxyphenylacetaldehyde + Ammonia + Hydrogen peroxide (R02382, EC 1.4.3.21). Catalysed by primary-amine oxidase: 132611042, 132611043, 132635052, 132601628, 132601647, 132618551, 132636385, 132641132.
* 3-Fumarylpyruvate => Pyruvate + Fumarate. 3-Fumarylpyruvate + H2O <=> Fumarate + Pyruvate (R01085, EC 3.7.1.5). Catalysed by acylpyruvate hydrolase: 132626770.
* L-Tyrosine => Dopaquinone. 3,4-Dihydroxy-L-phenylalanine + L-Tyrosine + Oxygen <=> Dopaquinone + 3,4-Dihydroxy-L-phenylalanine + H2O (R02078, EC 1.10.3.1). Catalysed by polyphenol oxidase: 132635517, 132635526, 132635530, 132635531, 132635535, 132635536, 132635540, 132635546, 132635548, 132635549, 132635552, 132603736, 132638271, 132638272, 132605802, 132623595.
* 3-(4-Hydroxyphenyl)pyruvate <=> 2-Hydroxy-3-(4-hydroxyphenyl)propenoate (R03342, EC 5.3.2.1). Catalysed by phenylpyruvate tautomerase: 132603194, 132606986, 132606763.
* Dopamine => 3,4-Dihydroxyphenylacetaldehyde. Dopamine + H2O + Oxygen <=> 3,4-Dihydroxyphenylacetaldehyde + Ammonia + Hydrogen peroxide (R04300, EC 1.4.3.21). Catalysed by primary-amine oxidase: 132611042, 132611043, 132635052, 132601628, 132601647, 132618551, 132636385, 132641132.
* 3,4-Dihydroxyphenylethyleneglycol <=> 3,4-Dihydroxymandelaldehyde. 3,4-Dihydroxyphenylethyleneglycol + NAD+ <=> 3,4-Dihydroxymandelaldehyde + NADH + H+ (R04880, EC 1.1.1.1). Catalysed by alcohol dehydrogenase: 132634698, 132602076; S-(hydroxymethyl)glutathione dehydrogenase / alcohol dehydrogenase: 132610358, 132628177, 132628179, 132615100, 132615681, 132600332, 132604175, 132627557; alcohol dehydrogenase class-P: 132641790, 132627250, 132627252, 132627255, 132634698, 132602076.

Modules complete in this genome
* Tyrosine degradation, tyrosine => homogentisate (M00044)
